Phenylalanine metabolism in unclassified Lachnospiraceae (metagenomic species pangenome msp_1407)
Subsystem of Gut microbiome atlas model msp_1407, a genome-scale metabolic model of unclassified Lachnospiraceae (metagenomic species pangenome msp_1407). It holds 5 reactions.
The model file names no subsystems; reactions are grouped by the subsystem or pathway that their identifiers have in BiGG, VMH, KEGG or MetaCyc, so a group may be only a fragment of its pathway.

1. L-Phenylalanine:2-oxoglutarate aminotransferase (rxn00493), EC 2.6.1.1, 2.6.1.1, 2.6.1.9, 2.6.1.5, 2.6.1.57, 2.6.1.58, 2.6.1.9
   2-Oxoglutarate + L-Phenylalanine <=> L-Glutamate + Phenylpyruvate  (cytosol)

2. Succinyl-CoA:acetyl-CoA C-acyltransferase (rxn00598), EC 2.3.1.16, 2.3.1.174
   CoA + 3-Oxoadipyl-CoA => Acetyl-CoA + Succinyl-CoA  (cytosol)

3. Phenylpropanoate:NAD+ delta2-oxidoreductase (rxn01610), EC 1.3.1.31
   NADH + H+ + (E)-Cinnamate => NAD + Phenylpropanoate  (cytosol)

4. Phenylacetate:CoA ligase (rxn01842), EC 6.2.1.30
   ATP + CoA + PACT => PPi + AMP + Phenylacetyl-CoA  (cytosol)

5. (S)-3-hydroxyacyl-CoA:NAD+ oxidoreductase (rxn04750), EC 1.1.1.35
   NADH + H+ + 3-Oxoadipyl-CoA => NAD + (3S)-3-Hydroxyadipyl-CoA  (cytosol)